One subsystem of Gut microbiome atlas model msp_1131, a genome-scale metabolic model of unclassified Eggerthella (metagenomic species pangenome msp_1131): 5 reactions.
The model file names no subsystems; reactions are grouped by the subsystem or pathway that their identifiers have in BiGG, VMH, KEGG or MetaCyc, so a group may be only a fragment of its pathway.

1. N-Formylanthranilate amidohydrolase, EC 3.5.1.9
   H2O + Formylanthranilate <=> Formate + H+ + Anthranilate  (cytosol)

2. N-Formyl-L-kynurenine amidohydrolase, EC 3.5.1.9
   H2O + N-Formylkynurenine <=> Formate + H+ + L-Kynurenine  (cytosol)

3. Aryl-formylamine amidohydrolase, EC 3.5.1.9
   H2O + 5-Hydroxy-N-formylkynurenine <=> Formate + H+ + 5-Hydroxykynurenine  (cytosol)

4. Indole-3-acetaldehyde:NAD+ oxidoreductase, EC 1.2.1.3
   H2O + NAD + Indoleacetaldehyde => NADH + 2 H+ + Indoleacetate  (cytosol)

5. 5-Hydroxyindoleacetaldehyde:NAD+ oxidoreductase, EC 1.2.1.3
   H2O + NAD + 5-Hydroxyindoleacetaldehyde => NADH + 2 H+ + 5-Hydroxyindoleacetate  (cytosol)

Subsystem: Tryptophan metabolism